Ubiquinone biosynthesis in Xylaria grammica

Class: Cofactor biosynthesis. Proteins placed by automatic annotation (unreviewed entries).

Member: 3-demethylubiquinol 3-O-methyltransferase (EC 2.1.1.64); polyprenyldihydroxybenzoate methyltransferase (EC 2.1.1.114). Genes: COQ3 (EKO27_g9459, A0A439CU16)
  a 3-demethylubiquinol + S-adenosyl-L-methionine = a ubiquinol + S-adenosyl-L-homocysteine + H(+) [RHEA:44380]
  a 3-demethylubiquinone + S-adenosyl-L-methionine = a ubiquinone + S-adenosyl-L-homocysteine [RHEA:81215]
  a 3,4-dihydroxy-5-(all-trans-polyprenyl)benzoate + S-adenosyl-L-methionine = a 4-hydroxy-3-methoxy-5-(all-trans-polyprenyl)benzoate + S-adenosyl-L-homocysteine + H(+) [RHEA:44452]
Member: 2-methoxy-6-polyprenylphenol 4-hydroxylase (EC 1.14.15.46); 4-hydroxy-3-polyprenylbenzoate 5-hydroxylase (EC 1.14.15.45). Genes: COQ6 (EKO27_g446, A0A439DJT4)
  a 2-methoxy-6-(all-trans-polyprenyl)phenol + 2 reduced [2Fe-2S]-[ferredoxin] + O2 + 2 H(+) = a 2-methoxy-6-(all-trans-polyprenyl)benzene-1,4-diol + 2 oxidized [2Fe-2S]-[ferredoxin] + H2O [RHEA:81183]
  a 4-hydroxy-3-(all-trans-polyprenyl)benzoate + 2 reduced [2Fe-2S]-[ferredoxin] + O2 + 2 H(+) = a 3,4-dihydroxy-5-(all-trans-polyprenyl)benzoate + 2 oxidized [2Fe-2S]-[ferredoxin] + H2O [RHEA:81195]
Other members. Genes: EKO27_g8547 (A0A439CX17)
